Methylglyoxal degradation in Fonticula alba

Class: Secondary metabolite metabolism. Proteins placed by automatic annotation (unreviewed entries).

Other members. Genes: H696_01641 (A0A058ZE66)
